Lipopolysaccharide biosynthesis in Sphingobacterium wenxiniae

Class: Bacterial outer membrane biogenesis. Proteins placed by automatic annotation (unreviewed entries).

Member: 3-deoxy-8-phosphooctulonate synthase (EC 2.5.1.55). Genes: SAMN05660206_1054 (A0A1I6SNF8)
  D-arabinose 5-phosphate + phosphoenolpyruvate + H2O = 3-deoxy-alpha-D-manno-2-octulosonate-8-phosphate + phosphate [RHEA:14053]
